Pathway: Base excision repair - Saccharomyces cerevisiae (budding yeast)
KEGG pathway sce03410
Organism: Saccharomyces cerevisiae (budding yeast) (Eukaryotes > Fungi > Ascomycetes > Saccharomycetes)
Class: Genetic Information Processing > Replication and repair

Base excision repair (BER) is the predominant DNA damage repair pathway for the processing of small base lesions, derived from oxidation and alkylation damages. BER is normally defined as DNA repair initiated by lesion-specific DNA glycosylases and completed by either of the two sub-pathways: short-patch BER where only one nucleotide is replaced and long-patch BER where 2-13 nucleotides are replaced. Each sub-pathway of BER relies on the formation of protein complexes that assemble at the site of the DNA lesion and facilitate repair in a coordinated fashion. This process of complex formation appears to provide an increase in specificity and efficiency to the BER pathway, thereby facilitating the maintenance of genome integrity by preventing the accumulation of highly toxic repair intermediates.

Genes
* NTG1 (YAL015C): bifunctional N-glycosylase/AP lyase NTG1 [K10773; EC 3.2.2.-, 4.2.99.18]
* RFC5 (YBR087W): replication factor C subunit 5 [K10756]
* POL30 (YBR088C): proliferating cell nuclear antigen [K04802]
* TDP1 (YBR223C): tyrosyl-DNA phosphodiesterase 1 [K10862; EC 3.1.4.-]
* DPB3 (YBR278W): DNA polymerase epsilon noncatalytic subunit [K03506; EC 2.7.7.7]
* POL3 (YDL102W): DNA-directed DNA polymerase delta POL3 [K02327; EC 2.7.7.7]
* CDC9 (YDL164C): DNA ligase (ATP) CDC9 [K10747; EC 6.5.1.1, 6.5.1.6, 6.5.1.7]
* DPB4 (YDR121W): DNA polymerase epsilon noncatalytic subunit [K02326; EC 2.7.7.7]
* MAG1 (YER142C): DNA-3-methyladenine glycosylase II [K01247; EC 3.2.2.21]
* DLS1 (YJL065C): Dls1p [K03506; EC 2.7.7.7]
* POL31 (YJR006W): DNA-directed DNA polymerase delta subunit POL31 [K02328]
* POL32 (YJR043C): DNA polymerase delta subunit POL32 [K03504]
* RFC2 (YJR068W): replication factor C subunit 2 [K10755]
* RAD27 (YKL113C): multifunctional nuclease RAD27 [K04799; EC 3.1.-.-]
* APN1 (YKL114C): DNA-(apurinic or apyrimidinic site) lyase APN1 [K10771; EC 3.1.11.2]
* UNG1 (YML021C): uracil-DNA glycosylase [K03648; EC 3.2.2.27]
* OGG1 (YML060W): 8-oxoguanine glycosylase OGG1 [K03660; EC 3.2.2.-, 4.2.99.18]
* POL2 (YNL262W): DNA polymerase epsilon catalytic subunit [K02324; EC 2.7.7.7]
* RFC3 (YNL290W): replication factor C subunit 3 [K10756]
* NTG2 (YOL043C): bifunctional N-glycosylase/AP lyase NTG2 [K10773; EC 3.2.2.-, 4.2.99.18]
* RFC4 (YOL094C): replication factor C subunit 4 [K10755]
* RFC1 (YOR217W): replication factor C subunit 1 [K10754]
* HNT3 (YOR258W): DNA 5'-adenosine monophosphate hydrolase [K10863; EC 3.6.1.70, 3.6.1.71, 3.6.1.72]
* MIP1 (YOR330C): DNA-directed DNA polymerase gamma MIP1 [K02332; EC 2.7.7.7]
* DPB2 (YPR175W): DNA polymerase epsilon noncatalytic subunit [K02325; EC 2.7.7.7]

References
* Krwawicz J et al. Bacterial DNA repair genes and their eukaryotic homologues: 1. Mutations in genes involved in base excision repair (BER) and DNA-end processors and their implication in mutagenesis and human disease. Acta Biochim Pol 54:413-34 (2007)
* Almeida KH and Sobol RW. A unified view of base excision repair: lesion-dependent protein complexes regulated by post-translational modification. DNA Repair (Amst) 6:695-711 (2007) doi:10.1016/j.dnarep.2007.01.009
* Moen MN et al. Uracil-DNA glycosylase of Thermoplasma acidophilum directs long-patch base excision repair, which is promoted by deoxynucleoside triphosphates and ATP/ADP, into short-patch repair. J Bacteriol 193:4495-508 (2011) doi:10.1128/JB.00233-11
* Ikeda S and Seki S. [Base excision repair: DNA glycosylase and AP endonuclease] Tanpakushitsu Kakusan Koso 46:916-23 (2001)
